EMBL GEMs Geodermatophilus siccatus DSM 45419: Nucleotide Metabolism
Organism: Geodermatophilus siccatus DSM 45419
3 reactions and 3 genes.
The model file names no subsystems; reactions are grouped by the subsystem or pathway that their identifiers have in BiGG, VMH, KEGG or MetaCyc, so a group may be only a fragment of its pathway.

1. Adenylate kinase (Inorganic triphosphate) (ADK2), EC 2.7.4.3
   AMP + Inorganic triphosphate <=> ADP + Diphosphate  (cytosol)
   Genes: WP_091213387.1

2. CTP synthase  NH3 (CTPS1), EC 6.3.4.2
   ATP + Ammonium + UTP => ADP + CTP + 2 H+ + Phosphate  (cytosol)
   Genes: WP_091224227.1

3. 5-Methylcytosine aminohydrolase (MCSNAH), EC 3.5.4.1
   H+ + H2O + 5-Methylcytosine <=> Ammonium + Thymine  (cytosol)
   Genes: WP_091219236.1